One subsystem of Hypericibacter-adhaerens (paromita98/RECONSTRUCTION-OF-GENOME-SCALE-METABOLIC-MODEL), a genome-scale metabolic model of Hypericibacter adhaerens: 33 reactions.

reaction | equation | compartment | EC | gene rule | PMID
CDPdiacylglycerol:sn-glycerol-3-phosphate 3-phosphatidyltransferase | Glycerol-3-phosphate + CDP-diacylglycerol ⇌ CMP + Phosphatidylglycerophosphate | cytosol | 2.7.8.5 | - | -
Phosphatidylglycerophosphate phosphohydrolase | H2O + Phosphatidylglycerophosphate → Phosphate + H+ + Phosphatidylglycerol | cytosol | 3.1.3.27 | - | -
Phosphatidylglycerol phosphate phosphatase (Ecoli) | H2O + Phosphatidylglycerophosphate → Phosphate + H+ + Phospatidylglycerol (Ecoli) | cytosol | 3.1.3.27 | - | -
Phosphatidylglycerol synthase (n-C12:0) | Glycerol-3-phosphate + CDP-1,2-didodecanoylglycerol → CMP + Phosphatidylglycerophosphate didodecanoyl | cytosol | 2.7.8.5 | - | -
phosphatidylglycerol phosphate phosphatase (n-C14:0) | H2O + Phosphatidylglycerophosphate didodecanoyl → Phosphate + H+ + Phosphatidylglycerol didodecanoyl | cytosol | 3.1.3.27 | - | -
Phosphatidylglycerol synthase (n-C14:0) | Glycerol-3-phosphate + CDP-1,2-ditetradecanoylglycerol → CMP + Phosphatidylglycerophosphate ditetradecanoyl | cytosol | 2.7.8.5 | - | -
phosphatidylglycerol phosphate phosphatase (n-C14:0) | H2O + Phosphatidylglycerophosphate ditetradecanoyl → Phosphate + H+ + Phosphatidylglycerol ditetradecanoyl | cytosol | 3.1.3.27 | - | -
Phosphatidylglycerol synthase (n-C14:1) | Glycerol-3-phosphate + CDP-1,2-ditetradec-7-enoylglycerol → CMP + Phosphatidylglycerophosphate ditetradec-7-enoyl | cytosol | 2.7.8.5 | - | -
phosphatidylglycerol phosphate phosphatase (n-C14:1) | H2O + Phosphatidylglycerophosphate ditetradec-7-enoyl → Phosphate + H+ + Phosphatidylglycerol ditetradec-7-enoyl | cytosol | 3.1.3.27 | - | -
Phosphatidylglycerol synthase (n-C16:0) | Glycerol-3-phosphate + CDP-1,2-dihexadecanoylglycerol → CMP + Phosphatidylglycerophosphate dihexadecanoyl | cytosol | 2.7.8.5 | - | -
phosphatidylglycerol phosphate phosphatase (n-C16:0) | H2O + Phosphatidylglycerophosphate dihexadecanoyl → Phosphate + H+ + Phosphatidylglycerol dihexadecanoyl | cytosol | 3.1.3.27 | - | -
Phosphatidylglycerol synthase (n-C16:1) | Glycerol-3-phosphate + CDP-1,2-dihexadec-9-enoylglycerol → CMP + Phosphatidylglycerophosphate dihexadec-9-enoyl | cytosol | 2.7.8.5 | - | -
phosphatidylglycerol phosphate phosphatase (n-C16:1) | H2O + Phosphatidylglycerophosphate dihexadec-9-enoyl → Phosphate + H+ + Phosphatidylglycerol dihexadec-9-enoyl | cytosol | 3.1.3.27 | - | -
Phosphatidylglycerol synthase (n-C18:0) | Glycerol-3-phosphate + CDP-1,2-dioctadecanoylglycerol → CMP + Phosphatidylglycerophosphate dioctadecanoyl | cytosol | 2.7.8.5 | - | -
phosphatidylglycerol phosphate phosphatase (n-C18:0) | H2O + Phosphatidylglycerophosphate dioctadecanoyl → Phosphate + H+ + Phosphatidylglycerol dioctadecanoyl | cytosol | 3.1.3.27 | - | -
Phosphatidylglycerol synthase (n-C18:1) | Glycerol-3-phosphate + CDP-1,2-dioctadec-11-enoylglycerol → CMP + Phosphatidylglycerophosphate dioctadec-11-enoyl | cytosol | 2.7.8.5 | - | -
phosphatidylglycerol phosphate phosphatase (n-C18:1) | H2O + Phosphatidylglycerophosphate dioctadec-11-enoyl → Phosphate + H+ + Phosphatidylglycerol dioctadec-11-enoyl | cytosol | 3.1.3.27 | - | -
isoheptadecanoyl-CDPdiacylglycerol:sn-glycerol-3-phosphate 3-phosphatidyltransferase | Glycerol-3-phosphate + CDP-1,2-diisoheptadecanoylglycerol ⇌ CMP + Diisoheptadecanoylphosphatidylglycerophosphate | cytosol | 2.7.8.5 | - | -
isoheptadecanoyl-Phosphatidylglycerophosphate phosphohydrolase | H2O + Diisoheptadecanoylphosphatidylglycerophosphate → Phosphate + H+ + Diisoheptadecanoylphosphatidylglycerol | cytosol | 3.1.3.27 | - | -
anteisoheptadecanoyl-CDPdiacylglycerol:sn-glycerol-3-phosphate 3-phosphatidyltransferase | Glycerol-3-phosphate + CDP-1,2-dianteisoheptadecanoylglycerol ⇌ CMP + Dianteisoheptadecanoylphosphatidylglycerophosphate | cytosol | 2.7.8.5 | - | -
anteisoheptadecanoyl-Phosphatidylglycerophosphate phosphohydrolase | H2O + Dianteisoheptadecanoylphosphatidylglycerophosphate → Phosphate + H+ + Dianteisoheptadecanoylphosphatidylglycerol | cytosol | 3.1.3.27 | - | -
isotetradecanoyl-CDPdiacylglycerol:sn-glycerol-3-phosphate 3-phosphatidyltransferase | Glycerol-3-phosphate + CDP-1,2-diisotetradecanoylglycerol ⇌ CMP + Diisotetradecanoylphosphatidylglycerophosphate | cytosol | 2.7.8.5 | - | -
isotetradecanoyl-Phosphatidylglycerophosphate phosphohydrolase | H2O + Diisotetradecanoylphosphatidylglycerophosphate → Phosphate + H+ + Diisotetradecanoylphosphatidylglycerol | cytosol | 3.1.3.27 | - | -
isopentadecanoyl-CDPdiacylglycerol:sn-glycerol-3-phosphate 3-phosphatidyltransferase | Glycerol-3-phosphate + CDP-1,2-diisopentadecanoylglycerol ⇌ CMP + Diisopentadecanoylphosphatidylglycerophosphate | cytosol | 2.7.8.5 | - | -
isopentadecanoyl-Phosphatidylglycerophosphate phosphohydrolase | H2O + Diisopentadecanoylphosphatidylglycerophosphate → Phosphate + H+ + Diisopentadecanoylphosphatidylglycerol | cytosol | 3.1.3.27 | - | -
anteisopentadecanoyl-CDPdiacylglycerol:sn-glycerol-3-phosphate 3-phosphatidyltransferase | Glycerol-3-phosphate + CDP-1,2-dianteisopentadecanoylglycerol ⇌ CMP + Dianteisopentadecanoylphosphatidylglycerophosphate | cytosol | 2.7.8.5 | - | -
anteisopentadecanoyl-Phosphatidylglycerophosphate phosphohydrolase | H2O + Dianteisopentadecanoylphosphatidylglycerophosphate → Phosphate + H+ + Dianteisopentadecanoylphosphatidylglycerol | cytosol | 3.1.3.27 | - | -
isohexadecanoyl-CDPdiacylglycerol:sn-glycerol-3-phosphate 3-phosphatidyltransferase | Glycerol-3-phosphate + CDP-1,2-diisohexadecanoylglycerol ⇌ CMP + Diisohexadecanoylphosphatidylglycerophosphate | cytosol | 2.7.8.5 | - | -
isohexadecanoyl-Phosphatidylglycerophosphate phosphohydrolase | H2O + Diisohexadecanoylphosphatidylglycerophosphate → Phosphate + H+ + Diisohexadecanoylphosphatidylglycerol | cytosol | 3.1.3.27 | - | -
PGP phosphatase | H2O + phosphatidylglycerolphosphate (1-oleoyl, 2-palmitoyl) → Phosphate + (2S)-2,3-dihydroxypropyl (2R)-2-(hexadecanoyloxy)-3-[(9Z)-octadec-9-enoyloxy]propyl phosphate | cytosol | 3.1.3.27 | - | -
phosphatidylglycerol phosphatase | H2O + phosphatidylglycerolphosphate (1,2-di-stearoyl) → Phosphate + phosphatidylglycerol (dioctadecanoyl, n-C18:0) | cytosol | 3.1.3.27 | - | -
phosphatidylglycerol phosphatase | H2O + 1,2-dipalmitoyl-phosphatidylglycerol-phosphate → Phosphate + (2R)-2,3-bis(hexadecanoyloxy)propyl (2S)-2,3-dihydroxypropyl phosphate | cytosol | 3.1.3.27 | - | -
phosphatidylglycerol phosphatase | H2O + Phosphatidylglycerophosphate (dihexadec-9-enoyl, n-C16:1) → Phosphate + phosphatidylglycerol (dihexadec-9-enoyl, n-C16:1) | cytosol | 3.1.3.27 | - | -

Subsystem: cardiolipin biosynthesis I